Organism: Candidatus Steffania adelgidicola, genome GCF_020541225.1 (Gammaproteobacteria); 14 of 23 orthologous groups of one pathway present.

- AroG1, 3-deoxy-D-arabino-heptulosonate 7-phosphate (DAHP) synthase (COG0722; EC 2.5.1.54): GFK82_RS01935 (WP_282100960.1, 348 aa)
- AroB, 3-dehydroquinate synthetase (COG0337; EC 4.2.3.4): GFK82_RS00205 (WP_226810948.1, 361 aa)
- AroQ, 3-dehydroquinate dehydratase (COG0757; EC 4.2.1.10): GFK82_RS01770 (WP_226811208.1, 150 aa)
- AroE, Shikimate 5-dehydrogenase (COG0169; EC 1.1.1.25): GFK82_RS00665 (WP_226811018.1, 277 aa)
- AroK, Shikimate kinase (COG0703; EC 2.7.1.71): GFK82_RS00210 (WP_226810949.1, 174 aa)
- AroA, 5-enolpyruvylshikimate-3-phosphate synthase (COG0128; EC 2.5.1.19): GFK82_RS02455 (WP_226810358.1, 435 aa)
- AroC, Chorismate synthase (COG0082; EC 4.2.3.5): GFK82_RS02765 (WP_226810409.1, 358 aa)
- PheA, Chorismate mutase (COG1605; EC 5.4.99.5): GFK82_RS03215 (WP_226810581.1, 388 aa)
- PheA2, Prephenate dehydratase (COG0077; EC 4.2.1.51): GFK82_RS03215 (WP_226810581.1, 388 aa)
- TrpD, Anthranilate phosphoribosyltransferase glycosyltransferase domain (COG0547; EC 2.4.2.18): GFK82_RS03640 (WP_226810832.1, 332 aa)
- TrpF, Phosphoribosylanthranilate isomerase (COG0135; EC 5.3.1.24): GFK82_RS03645 (WP_226810839.1, 452 aa)
- TrpC, Indole-3-glycerol phosphate synthase (COG0134; EC 4.1.1.48): GFK82_RS03645 (WP_226810839.1, 452 aa)
- TrpA, Tryptophan synthase alpha chain (COG0159; EC 4.2.1.20): GFK82_RS03655 (WP_226810848.1, 272 aa)
- TrpB, Tryptophan synthase beta chain (COG0133; EC 4.2.1.20): GFK82_RS03650 (WP_226810841.1, 397 aa)
Not found in this genome: AroGA (COG2876), AroG2 (COG3200), AroD (COG0710), AroK2 (COG1685), AroH (COG4401), TyrA (COG0287), TrpE (COG0147), PabA (COG0512), TrpB2 (COG1350)

Pathway or system: Aromatic amino acid biosynthesis.
